Organism: Leptospira noumeaensis. Proteins placed by automatic annotation (unreviewed entries).

Member: acyl phosphate:glycerol-3-phosphate acyltransferase (EC 2.3.1.275). Genes: plsY (EHQ24_05015, A0A4R9IF87)
  an acyl phosphate + sn-glycerol 3-phosphate = a 1-acyl-sn-glycero-3-phosphate + phosphate [RHEA:34075]
Member: phosphate acyltransferase (EC 2.3.1.274). Genes: plsX (EHQ24_15555, A0A4R9I1X3)
  a fatty acyl-[ACP] + phosphate = an acyl phosphate + holo-[ACP] [RHEA:42292]

Pathway: phospholipid metabolism (lipid metabolism) in Leptospira noumeaensis.
